# C5-Branched dibasic acid metabolism - Leptospira kirschneri
KEGG pathway lkr00660
Organism: Leptospira kirschneri (Prokaryotes > Bacteria > Spirochaetota > Leptospira)
The steps and any description are KEGG's general ones. This genome's genes are matched to them by orthology.
Class: Metabolism > Carbohydrate metabolism

Isoleucine biosynthesis, pyruvate => 2-oxobutanoate (module M00535, complete in this genome):
1. Pyruvate => (R)-2-Methylmalate. Acetyl-CoA + Pyruvate + H2O <=> (R)-2-Methylmalate + CoA (R07399, EC 2.3.3.21). Catalysed by (R)-citramalate synthase: FH602_16410.
2. (R)-2-Methylmalate <=> 2-Methylmaleate. (R)-2-Methylmalate <=> 2-Methylmaleate + H2O (R03896, EC 4.2.1.35). Catalysed by 3-isopropylmalate/(R)-2-methylmalate dehydratase large subunit: leuC (FH602_17670); 3-isopropylmalate/(R)-2-methylmalate dehydratase small subunit: leuD (FH602_17665).
3. 2-Methylmaleate <=> D-erythro-3-Methylmalate. 2-Methylmaleate + H2O <=> D-erythro-3-Methylmalate (R03898, EC 4.2.1.35). Catalysed by 3-isopropylmalate/(R)-2-methylmalate dehydratase large subunit: leuC; 3-isopropylmalate/(R)-2-methylmalate dehydratase small subunit: leuD.
4. D-erythro-3-Methylmalate <=> 2-Oxobutanoate. 2-Oxobutanoate + CO2 + NADH + H+ <=> D-erythro-3-Methylmalate + NAD+ (R00994, EC 1.1.1.85). Catalysed by 3-isopropylmalate dehydrogenase: leuB (FH602_17405).

Further reactions:
* Pyruvate => (S)-2-Acetolactate. (S)-2-Acetolactate + CO2 <=> 2 Pyruvate (R00226, EC 2.2.1.6). Catalysed by acetolactate synthase I/II/III large subunit: ilvB (FH602_12265); acetolactate synthase I/III small subunit: ilvN (FH602_12270).
* L-erythro-3-Methylmalyl-CoA <=> 2-Methylfumaryl-CoA. L-erythro-3-Methylmalyl-CoA <=> 2-Methylfumaryl-CoA + H2O (R05076, EC 4.2.1.148). Catalysed by 2-methylfumaryl-CoA hydratase: FH602_12015.
* Itaconate <=> Itaconyl-CoA. ATP + Itaconate + CoA <=> ADP + Orthophosphate + Itaconyl-CoA (R02404, EC 6.2.1.5). Catalysed by succinyl-CoA synthetase alpha subunit: sucD (FH602_13355); succinyl-CoA synthetase beta subunit: sucC (FH602_13360).

Modules complete in this genome:
* Isoleucine biosynthesis, pyruvate => 2-oxobutanoate (M00535)
